Sulfur relay system - Puccinia striiformis f. sp. tritici (wheat yellow rust fungus)
KEGG pathway pstr04122
Organism: Puccinia striiformis f. sp. tritici (wheat yellow rust fungus) (Eukaryotes > Fungi > Basidiomycetes > Pucciniomycetes)
Projected from a reference pathway through KEGG orthologs, so not all of it need apply to this organism.
Class: Genetic Information Processing > Folding, sorting and degradation

[Interactions and regulation (reference wiring, genes placed by orthology)]
- Pst134EA_021232 [iscS] activates Pst134EA_024256 [TST].
- Pst134EA_024256 [TST] activates Pst134EA_007700 [MOCS3]/Pst134EA_007712 [MOCS3].
- Pst134EA_015009 [CTU1] activates Pst134EA_014989 [CTU2].
- Pst134EA_021232 [iscS] activates Pst134EA_007700 [MOCS3]/Pst134EA_007712 [MOCS3].
- Pst134EA_000049 [URM1] activates Pst134EA_007700 [MOCS3]/Pst134EA_007712 [MOCS3].

[Genes]
- Pst134EA_021232: hypothetical protein [K04487; EC 2.8.1.7]
- Pst134EA_024256: hypothetical protein [K01011; EC 2.8.1.1, 2.8.1.2]
- Pst134EA_000049: hypothetical protein [K12161]
- Pst134EA_007700: hypothetical protein [K11996; EC 2.7.7.80, 2.8.1.11]
- Pst134EA_007712: hypothetical protein [K11996; EC 2.7.7.80, 2.8.1.11]
- Pst134EA_015009: hypothetical protein [K14168; EC 2.7.7.-]
- Pst134EA_014989: hypothetical protein [K14169]
